# Carotenoid biosynthesis - Crinalium epipsammum
KEGG pathway cep00906
Organism: Crinalium epipsammum (Prokaryotes > Bacteria > Cyanobacteriota > Crinalium)
The steps and any description are KEGG's general ones. This genome's genes are matched to them by orthology.
Class: Metabolism > Metabolism of terpenoids and polyketides

Lycopene biosynthesis, geranylgeranyl-PP => lycopene (module M00097, complete in this genome)
(1) Geranylgeranyl diphosphate => Prephytoene diphosphate. 2 Geranylgeranyl diphosphate <=> Diphosphate + Prephytoene diphosphate (R02065, EC 2.5.1.32). Catalysed by 15-cis-phytoene synthase: Cri9333_2889.
(2) Prephytoene diphosphate => 15-cis-Phytoene. Prephytoene diphosphate <=> Diphosphate + 15-cis-Phytoene (R04218, EC 2.5.1.32). Catalysed by 15-cis-phytoene synthase: Cri9333_2889.
(3) 15-cis-Phytoene => 15,9'-dicis-Phytofluene. 15-cis-Phytoene + Plastoquinone <=> 15,9'-dicis-Phytofluene + Plastoquinol (R09653, EC 1.3.5.5). Catalysed by 15-cis-phytoene desaturase: Cri9333_2890.
(4) 15,9'-dicis-Phytofluene => 9,15,9'-tricis-zeta-Carotene. 15,9'-dicis-Phytofluene + Plastoquinone <=> 9,15,9'-tricis-zeta-Carotene + Plastoquinol (R09654, EC 1.3.5.5). Catalysed by 15-cis-phytoene desaturase: Cri9333_2890.
(5) 9,15,9'-tricis-zeta-Carotene <=> 9,9'-dicis-zeta-Carotene (R09655, EC 5.2.1.12). Catalysed by zeta-carotene isomerase: Cri9333_2093.
(6) 9,9'-dicis-zeta-Carotene => 7,9,9'-tricis-Neurosporene. 9,9'-dicis-zeta-Carotene + Quinone <=> 7,9,9'-tricis-Neurosporene + Hydroquinone (R09656, EC 1.3.5.6). Catalysed by zeta-carotene desaturase: Cri9333_4053.
(7) 7,9,9'-tricis-Neurosporene => 7,9,7',9'-tetracis-Lycopene. 7,9,9'-tricis-Neurosporene + Quinone <=> 7,9,7',9'-tetracis-Lycopene + Hydroquinone (R09658, EC 1.3.5.6). Catalysed by zeta-carotene desaturase: Cri9333_4053.
(8) 7,9,7',9'-tetracis-Lycopene <=> Lycopene (R07512, EC 5.2.1.13). Catalysed by prolycopene isomerase: Cri9333_4690.
(9) From the product of step 2: 15-cis-Phytoene => all-trans-Phytofluene. Reaction R09692. No gene is listed for this step.
(10) all-trans-Phytofluene => all-trans-zeta-Carotene. all-trans-Phytofluene + Acceptor <=> all-trans-zeta-Carotene + Reduced acceptor (R04787, EC 1.3.5.5). Catalysed by 15-cis-phytoene desaturase: Cri9333_2890.
(11) all-trans-zeta-Carotene => all-trans-Neurosporene. all-trans-zeta-Carotene + Reduced acceptor + Oxygen <=> all-trans-Neurosporene + 2 H2O + Acceptor (R04798, EC 1.3.5.6). Catalysed by zeta-carotene desaturase: Cri9333_4053.
(12) all-trans-Neurosporene => Lycopene. all-trans-Neurosporene + Reduced acceptor + Oxygen <=> Lycopene + Acceptor + 2 H2O (R04800, EC 1.3.5.6). Catalysed by zeta-carotene desaturase: Cri9333_4053.

Zeaxanthin biosynthesis, lycopene => beta-carotene => zeaxanthin (module M01045, complete in this genome)
(1) Lycopene <=> gamma-Carotene (R05341, EC 5.5.1.19). Catalysed by lycopene cyclase CruA: Cri9333_3151; lycopene cyclase CruP: Cri9333_1398.
(2) gamma-Carotene <=> beta-Carotene (R03824, EC 5.5.1.19). Catalysed by lycopene cyclase CruA: Cri9333_3151; lycopene cyclase CruP: Cri9333_1398.
(3) beta-Carotene => beta-Cryptoxanthin. beta-Carotene + 2 Reduced ferredoxin + H+ + Oxygen <=> beta-Cryptoxanthin + 2 Oxidized ferredoxin + H2O (R07558, EC 1.14.13.-). Catalysed by beta-carotene hydroxylase: Cri9333_2574.
(4) beta-Cryptoxanthin => Zeaxanthin. beta-Cryptoxanthin + 2 Reduced ferredoxin + H+ + Oxygen <=> Zeaxanthin + 2 Oxidized ferredoxin + H2O (R07559, EC 1.14.13.-). Catalysed by beta-carotene hydroxylase: Cri9333_2574.

Further reactions
beta-Carotene => Echinenone. beta-Carotene + 2 Reduced acceptor + 2 Oxygen <=> Echinenone + 2 Acceptor + 3 H2O (R05345, EC 1.14.99.63). Catalysed by beta-carotene/zeaxanthin 4-ketolase: Cri9333_0170.
Echinenone => Canthaxanthin. Echinenone + 2 Reduced acceptor + 2 Oxygen <=> Canthaxanthin + 2 Acceptor + 3 H2O (R07563, EC 1.14.99.63). Catalysed by beta-carotene/zeaxanthin 4-ketolase: Cri9333_0170.
Prephytoene diphosphate => 15-cis-Phytoene. Prephytoene diphosphate <=> all-trans-Phytoene + Diphosphate (R07270, EC 2.5.1.32). Catalysed by 15-cis-phytoene synthase: Cri9333_2889.
15-cis-Phytoene => all-trans-Phytofluene. all-trans-Phytoene + Acceptor <=> all-trans-Phytofluene + Reduced acceptor (R04786, EC 1.3.5.5). Catalysed by 15-cis-phytoene desaturase: Cri9333_2890.
(2'S)-Deoxymyxol 2'-alpha-L-fucoside <=> (3R,2'S)-Myxol 2'-alpha-L-fucoside (R07556, EC 1.14.13.-). Catalysed by beta-carotene hydroxylase: Cri9333_2574.
(3R,2'S)-Myxol 2'-alpha-L-fucoside => (3S,2'S)-4-Ketomyxol 2'-alpha-L-fucoside. (3R,2'S)-Myxol 2'-alpha-L-fucoside + 2 Reduced acceptor + 2 Oxygen <=> (3S,2'S)-4-Ketomyxol 2'-alpha-L-fucoside + 2 Acceptor + 3 H2O (R07557, EC 1.14.99.64). Catalysed by beta-carotene/zeaxanthin 4-ketolase: Cri9333_0170.
(2'S)-Deoxymyxol 2'-(2,4-di-O-methyl-alpha-L-fucoside) <=> (3R,2'S)-Myxol 2'-(2,4-di-O-methyl-alpha-L-fucoside) (R07554, EC 1.14.13.-). Catalysed by beta-carotene hydroxylase: Cri9333_2574.
beta-Carotene <=> Echinenone (R12179). Catalysed by beta-carotene ketolase (CrtO type): Cri9333_2147.
Echinenone => 3'-Hydroxyechinenone. Echinenone + 2 Reduced ferredoxin + H+ + Oxygen <=> 3'-Hydroxyechinenone + 2 Oxidized ferredoxin + H2O (R07561, EC 1.14.13.-). Catalysed by beta-carotene hydroxylase: Cri9333_2574.
3'-Hydroxyechinenone => Phoenicoxanthin. 3'-Hydroxyechinenone + 2 Reduced acceptor + 2 Oxygen <=> Phoenicoxanthin + 2 Acceptor + 3 H2O (R07566, EC 1.14.99.64). Catalysed by beta-carotene/zeaxanthin 4-ketolase: Cri9333_0170.
Adonixanthin => Astaxanthin. Adonixanthin + 2 Reduced acceptor + 2 Oxygen <=> Astaxanthin + 2 Acceptor + 3 H2O (R07573, EC 1.14.99.64). Catalysed by beta-carotene/zeaxanthin 4-ketolase: Cri9333_0170.
3-Hydroxyechinenone => Phoenicoxanthin. 3-Hydroxyechinenone + 2 Reduced acceptor + 2 Oxygen <=> Phoenicoxanthin + 2 Acceptor + 3 H2O (R07567, EC 1.14.99.63). Catalysed by beta-carotene/zeaxanthin 4-ketolase: Cri9333_0170.
Echinenone <=> Canthaxanthin (R12180). Catalysed by beta-carotene ketolase (CrtO type): Cri9333_2147.
Zeaxanthin => Adonixanthin. Zeaxanthin + 2 Reduced acceptor + 2 Oxygen <=> Adonixanthin + 2 Acceptor + 3 H2O (R07571, EC 1.14.99.64). Catalysed by beta-carotene/zeaxanthin 4-ketolase: Cri9333_0170.
Zeaxanthin => Zeaxanthin diglucoside. Zeaxanthin + 2 UDP-glucose <=> Zeaxanthin diglucoside + 2 UDP (R07574, EC 2.4.1.276). Catalysed by zeaxanthin glucosyltransferase: Cri9333_2198, Cri9333_4588.
beta-Cryptoxanthin => 3'-Hydroxyechinenone. beta-Cryptoxanthin + 2 Reduced acceptor + 2 Oxygen <=> 3'-Hydroxyechinenone + 2 Acceptor + 3 H2O (R07564, EC 1.14.99.63). Catalysed by beta-carotene/zeaxanthin 4-ketolase: Cri9333_0170.
beta-Cryptoxanthin => 3-Hydroxyechinenone. beta-Cryptoxanthin + 2 Reduced acceptor + 2 Oxygen <=> 3-Hydroxyechinenone + 2 Acceptor + 3 H2O (R07565, EC 1.14.99.64). Catalysed by beta-carotene/zeaxanthin 4-ketolase: Cri9333_0170.

Modules complete in this genome
Lycopene biosynthesis, geranylgeranyl-PP => lycopene (M00097)
Zeaxanthin biosynthesis, lycopene => beta-carotene => zeaxanthin (M01045)
